Riboflavin biosynthesis in Thecamonas trahens ATCC 50062

Class: Cofactor biosynthesis. Proteins placed by automatic annotation (unreviewed entries).

Sub-pathway: riboflavin from 2-hydroxy-3-oxobutyl phosphate and 5-amino-6-(D-ribitylamino)uracil
Step 1 of 2: 6,7-dimethyl-8-ribityllumazine synthase (EC 2.5.1.78). Genes: AMSG_10048 (A0A0L0DPM9)
  (2S)-2-hydroxy-3-oxobutyl phosphate + 5-amino-6-(D-ribitylamino)uracil = 6,7-dimethyl-8-(1-D-ribityl)lumazine + phosphate + 2 H2O + H(+) [RHEA:26152]
